Organism: Mus musculus (translated from human by orthology)
Evidence: text mining, prediction, high-throughput screens or automatic expansion of pathway diagrams; not curated as such by hand

Text-mined or predicted regulation:
- Transcription factors without a cited paper, each regulates transcription of [this gene product]: Cebpa, E2f4, Fos, Gata2, Mitf, Stat1 [PAZAR, DoRothEA confidence D]; Ebf1 [ENCODE-proximal]

Target: Bcl2l10
Identifier: Q9Z0F3
Protein name: Bcl-2-like protein 10